Nucleotide Metabolism in Campylobacter pinnipediorum subsp pinnipediorum RM17260
Subsystem of EMBL GEMs Campylobacter pinnipediorum subsp pinnipediorum RM17260, a genome-scale metabolic model of Campylobacter pinnipediorum subsp pinnipediorum RM17260. It holds 3 reactions and 1 gene.
The model file names no subsystems; reactions are grouped by the subsystem or pathway that their identifiers have in BiGG, VMH, KEGG or MetaCyc, so a group may be only a fragment of its pathway.

1. CMP deaminase, EC 3.5.4.12
   CMP + H+ + H2O → Ammonium + UMP  (cytosol)

2. CTP synthase  NH3, EC 6.3.4.2
   ATP + Ammonium + UTP → ADP + CTP + 2 H+ + Phosphate  (cytosol)
   Genes: WP_078406243.1

3. 5-Methylcytosine aminohydrolase, EC 3.5.4.1
   H+ + H2O + 5-Methylcytosine ⇌ Ammonium + Thymine  (cytosol)